Organism: Rattus norvegicus (translated from human by orthology)
Evidence: text mining, prediction, high-throughput screens or automatic expansion of pathway diagrams; not curated as such by hand

Text-mined or predicted regulation:
Cdk1 (Cyclin-dependent kinase 1) acts on [this gene product] [NetworKIN; PMID 17570479]
Mapk8 acts on [this gene product] [NetworKIN; PMID 17570479]
Transcription factors without a cited paper, each regulates transcription of [this gene product]: A0A8I5ZMQ8 [HOCOMOCO, JASPAR, PAZAR, DoRothEA confidence C]; A6IHU9, Egr1, Esr1, Ets1, Fos, Foxa1, Foxp1, Gata3, Hnf4a, Mitf, Prdm14, Tal1, Tfap2c, Tp53 [PAZAR, DoRothEA confidence D]; A6K0T7 [ARACNe-GTEx, KEGG, DoRothEA confidence D]; A6KC47 [HOCOMOCO, PAZAR, DoRothEA confidence C]; Foxo1, Onecut1 [ReMap, DoRothEA confidence D]

Target: A6K5K2
Identifier: A6K5K2